Phykpl
Organism: Rattus norvegicus (translated from human by orthology)
Evidence: text mining, prediction, high-throughput screens or automatic expansion of pathway diagrams; not curated as such by hand
Identifier: A0A8J8XD81

Text-mined or predicted regulation:
1. E2f4 regulates transcription of Phykpl [HTRIdb, PAZAR, DoRothEA confidence D; PMID 17531812]
2. Transcription factors without a cited paper, each regulates transcription of Phykpl: A0A8I5ZMQ8, Ets1, Tfap2c [PAZAR, DoRothEA confidence D]; A6IUK8, Klf1, Sp4, Zfp263 [ReMap, DoRothEA confidence D]